Organism: Pseudomonas putida. Proteins placed by automatic annotation (unreviewed entries).

Other members. Genes: Q5EG43, KF715C_ch14150 (A0A1L7N934)

Pathway: nitrate reduction (assimilation) (nitrogen metabolism) in Pseudomonas putida.
